16bestgem Chordaria linearis: pyridoxal 5'-phosphate salvage II (plants)
Organism: Chordaria linearis
9 reactions and 12 genes.

1. pyridoxal-5'-phosphate phosphohydrolase (3.1.3.74-RXN)
   pyridoxal 5'-phosphate + H2O → pyridoxal + phosphate  (cytosol)
   Genes: (C_linearis_contig18_4317_1) or (C_linearis_contig19_4549_1 and C_linearis_contig44_10879_1) or (C_linearis_contig19_4549_1)

2. Pyridoxine:NADP+ 4-oxidoreductase (PYRIDOXINE-4-DEHYDROGENASE-RXN)
   NADP+ + pyridoxine ⇌ H+ + NADPH + pyridoxal  (cytosol)
   Genes: (C_linearis_contig42_10543_1) or (C_linearis_contig25_6517_1)

3. ATP:pyridoxal 5'-phosphotransferase (PYRIDOXKIN-RXN)
   pyridoxal + ATP → pyridoxal 5'-phosphate + H+ + ADP  (cytosol)
   Genes: C_linearis_contig141_2978_1

4. Pyridoxamine-5'-phosphate:oxygen oxidoreductase (deaminating) (PMPOXI-RXN)
   dioxygen + H2O + pyridoxamine 5'-phosphate → ammonium + hydrogen peroxide + pyridoxal 5'-phosphate  (cytosol)
   Genes: (C_linearis_contig24_6097_1) or (C_linearis_contig25_6416_1) or (C_linearis_contig22_5655_1) or (C_linearis_contig112_1515_1) or (C_linearis_contig11_1328_1) or (C_linearis_contig112_1515_1 and C_linearis_contig24_6097_1) or (C_linearis_contig9_16578_1)

5. ATP:pyridoxal 5'-phosphotransferase (PNKIN-RXN)
   ATP + pyridoxine → H+ + ADP + pyridoxine 5'-phosphate  (cytosol)
   Genes: C_linearis_contig141_2978_1

6. Pyridoxine 5-phosphate:oxygen oxidoreductase (deaminating) (PNPOXI-RXN)
   dioxygen + pyridoxine 5'-phosphate → hydrogen peroxide + pyridoxal 5'-phosphate  (cytosol)
   Genes: (C_linearis_contig11_1328_1) or (C_linearis_contig112_1515_1 and C_linearis_contig24_6097_1) or (C_linearis_contig25_6416_1) or (C_linearis_contig22_5655_1) or (C_linearis_contig112_1515_1) or (C_linearis_contig24_6097_1) or (C_linearis_contig9_16578_1)

7. pyridoxine-5'-phosphate phosphohydrolase (RXN-14181)
   pyridoxine 5'-phosphate + H2O → pyridoxine + phosphate  (cytosol)
   Genes: (C_linearis_contig18_4317_1) or (C_linearis_contig19_4549_1) or (C_linearis_contig19_4549_1 and C_linearis_contig44_10879_1)

8. ATP:pyridoxal 5'-phosphotransferase (PYRAMKIN-RXN)
   ATP + pyridoxamine → H+ + ADP + pyridoxamine 5'-phosphate  (cytosol)
   Genes: C_linearis_contig141_2978_1

9. pyridoxamine-5'-phosphate phosphohydrolase (RXN-14046)
   pyridoxamine 5'-phosphate + H2O → pyridoxamine + phosphate  (cytosol)
   Genes: (C_linearis_contig19_4549_1 and C_linearis_contig44_10879_1) or (C_linearis_contig18_4317_1) or (C_linearis_contig19_4549_1)